D-alanine biosynthesis in Thermobrachium celere DSM 8682

Class: Amino-acid biosynthesis. Proteins placed by automatic annotation (unreviewed entries).

Sub-pathway: D-alanine from L-alanine
Step 1 of 1: alanine racemase (EC 5.1.1.1). Genes: TCEL_01613 (R7RNT0)
  L-alanine = D-alanine [RHEA:20249]
